Pathway: Steroid degradation - Natranaerofaba carboxydovora
KEGG pathway ncd00984
Organism: Natranaerofaba carboxydovora (Prokaryotes > Bacteria > Clostridia > Natranaerofaba)
Genes are placed on KEGG's reference pathway by orthology. The organism may not use every step.
Class: Metabolism > Xenobiotics biodegradation and metabolism

Reactions
3-[(3aS,4S,5R,7aS)-5-Hydroxy-7a-methyl-1-oxooctahydro-1H-inden-4-yl]-3-oxopropanoyl-CoA => Acetyl-CoA + (3aS,4S,5R,7aS)-5-Hydroxy-7a-methyl-1-oxooctahydro-1H-indene-4-carboxyl-CoA. 3-[(3aS,4S,5R,7aS)-5-Hydroxy-7a-methyl-1-oxooctahydro-1H-inden-4-yl]-3-oxopropanoyl-CoA + CoA <=> (3aS,4S,5R,7aS)-5-Hydroxy-7a-methyl-1-oxooctahydro-1H-indene-4-carboxyl-CoA + Acetyl-CoA (R13479, EC 2.3.1.16). Catalysed by acetyl-CoA acyltransferase: fadA (ACONDI_00830).
9-Carboxy-6-methyl-3,7-dioxononanoyl-CoA => Acetyl-CoA + 7-Carboxy-4-methyl-5-oxoheptanoyl-CoA. 9-Carboxy-6-methyl-3,7-dioxononanoyl-CoA + CoA <=> 7-Carboxy-4-methyl-5-oxoheptanoyl-CoA + Acetyl-CoA (R13483, EC 2.3.1.16). Catalysed by acetyl-CoA acyltransferase: fadA.
3,24-Dioxocholest-4-en-26-oyl-CoA => Propanoyl-CoA + 3-Oxochol-4-en-24-oyl-CoA. 3,24-Dioxocholest-4-en-26-oyl-CoA + CoA <=> 3-Oxochol-4-en-24-oyl-CoA + Propanoyl-CoA (R13467, EC 2.3.1.16). Catalysed by acetyl-CoA acyltransferase: fadA.
3,22-Dioxochol-4-en-24-oyl-CoA => Acetyl-CoA + 3-Oxopregnene-20-carboxyl-CoA. 3,22-Dioxochol-4-en-24-oyl-CoA + CoA <=> 3-Oxopregnene-20-carboxyl-CoA + Acetyl-CoA (R13471, EC 2.3.1.16). Catalysed by acetyl-CoA acyltransferase: fadA.
